Gut microbiome atlas model msp_0597: genome-scale metabolic model of unclassified Clostridiales 5 (metagenomic species pangenome msp_0597)
An automatically built model of a metagenomic species pangenome from the Human Gut Microbiome Atlas. It has no gene rules.

The model has 1551 reactions, 1578 metabolites and 0 genes. Metabolites by compartment: cytosol 1425, boundary 152, extracellularC 1.
The model file names no subsystems; reactions are grouped by the subsystem or pathway that their identifiers have in BiGG, VMH, KEGG or MetaCyc, so a group may be only a fragment of its pathway.

Subsystems (reactions, genes):
- Reactions with no subsystem: 427, 0
- Transport: 163, 0
- Exchange and demand reactions: 143, 0
- Purine metabolism: 63, 0
- Pyrimidine metabolism: 49, 0
- Porphyrin and chlorophyll metabolism: 37, 0
- Fatty acid biosynthesis: 36, 0
- Cysteine and methionine metabolism: 35, 0
- Metabolism of xenobiotics by cytochrome P450: 21, 0
- Amino sugar and nucleotide sugar metabolism: 19, 0
- Arginine and proline metabolism: 19, 0
- Drug metabolism - cytochrome P450: 19, 0
- Glycolysis / Gluconeogenesis: 18, 0
- Aminoacyl-tRNA biosynthesis: 18, 0
- Starch and sucrose metabolism: 17, 0
- Alanine, aspartate and glutamate metabolism: 16, 0
- One carbon pool by folate: 16, 0
- Terpenoid backbone biosynthesis: 16, 0
- Nicotinate and nicotinamide metabolism: 15, 0
- Glycine, serine and threonine metabolism: 15, 0
- Drug metabolism - other enzymes: 15, 0
- Pentose phosphate pathway: 14, 0
- Lysine biosynthesis: 13, 0
- Phenylalanine, tyrosine and tryptophan biosynthesis: 13, 0
- Ubiquinone and other terpenoid-quinone biosynthesis: 12, 0
- Glycerophospholipid metabolism: 12, 0
- Benzoate degradation: 11, 0
- Galactose metabolism: 11, 0
- Glycerolipid metabolism: 11, 0
- Pantothenate and CoA biosynthesis: 10, 0
- Pyruvate metabolism: 10, 0
- Thiamine metabolism: 10, 0
- Arachidonic acid metabolism: 10, 0
- Glyoxylate and dicarboxylate metabolism: 9, 0
- Pentose and glucuronate interconversions: 8, 0
- Peptidoglycan biosynthesis: 8, 0
- Folate biosynthesis: 7, 0
- Histidine metabolism: 7, 0
- Steroid hormone biosynthesis: 7, 0
- Nitrogen metabolism: 6, 0
- Riboflavin metabolism: 6, 0
- Vitamin B6 metabolism: 6, 0
- Citrate cycle (TCA cycle): 6, 0
- Propanoate metabolism: 6, 0
- Valine, leucine and isoleucine degradation: 6, 0
- Butanoate metabolism: 6, 0
- Sphingolipid metabolism: 6, 0
- Fructose and mannose metabolism: 6, 0
- Selenocompound metabolism: 6, 0
- Phenylalanine metabolism: 5, 0
- Glutathione metabolism: 5, 0
- Methane metabolism: 5, 0
- Cyanoamino acid metabolism: 5, 0
- Streptomycin biosynthesis: 4, 0
- Sulfur metabolism: 4, 0
- Primary bile acid biosynthesis: 4, 0
- Aminobenzoate degradation: 4, 0
- Retinol metabolism: 4, 0
- Taurine and hypotaurine metabolism: 3, 0
- D-Glutamine and D-glutamate metabolism: 3, 0
- beta-Alanine metabolism: 3, 0
- Biotin metabolism: 3, 0
- Inositol phosphate metabolism: 3, 0
- Tyrosine metabolism: 3, 0
- Chloroalkane and chloroalkene degradation: 3, 0
- Lipoic acid metabolism: 3, 0
- D-Alanine metabolism: 2, 0
- Synthesis and degradation of ketone bodies: 2, 0
- Carbon fixation in photosynthetic organisms: 2, 0
- Valine, leucine and isoleucine biosynthesis: 2, 0
- L-idonate degradation: 2, 0
- Tryptophan metabolism: 2, 0
- Steroid biosynthesis: 2, 0
- Butirosin and neomycin biosynthesis: 2, 0
- Polyketide sugar unit biosynthesis: 2, 0
- Naphthalene degradation: 2, 0
- Linoleic acid metabolism: 2, 0
- Fatty Acid Degradation: 2, 0
- Ether lipid metabolism: 2, 0
- Ascorbate and aldarate metabolism: 2, 0
- (aminomethyl)phosphonate degradation: 1, 0
- pyruvate fermentation to acetate and lactate I: 1, 0
- superoxide radicals degradation: 1, 0
- Lysine degradation: 1, 0
- S-methyl-5-thio-alpha-D-ribose 1-phosphate degradation II: 1, 0
- choline-O-sulfate degradation: 1, 0
- Toluene degradation: 1, 0
- succinoglycan biosynthesis: 1, 0
- sedoheptulose bisphosphate bypass: 1, 0
- L-lysine biosynthesis I: 1, 0
- C5-Branched dibasic acid metabolism: 1, 0
- Tropane, piperidine and pyridine alkaloid biosynthesis: 1, 0
- superpathway of seleno-compound metabolism: 1, 0
- Caprolactam degradation: 1, 0
- D-Arginine and D-ornithine metabolism: 1, 0
- lactose degradation II: 1, 0
- Phenylpropanoid biosynthesis: 1, 0
- Chlorocyclohexane and chlorobenzene degradation: 1, 0
- Isoflavonoid biosynthesis: 1, 0
- Biosynthesis of ansamycins: 1, 0
- glycine betaine biosynthesis IV (from glycine): 1, 0
- long-chain fatty acid activation: 1, 0
- N-Glycan biosynthesis: 1, 0
- S-adenosyl-L-methionine cycle I: 1, 0
- Glycosphingolipid biosynthesis - ganglio series: 1, 0
- Penicillin and cephalosporin biosynthesis: 1, 0
- UREA CYCLE: 1, 0
- vancomycin resistance I: 1, 0
- Biosynthesis of unsaturated fatty acids: 1, 0
- Styrene degradation: 1, 0
- Caffeine metabolism: 1, 0
- superpathway of fatty acid biosynthesis II (plant): 1, 0
- spermine and spermidine degradation I: 1, 0
- superpathway of phospholipid biosynthesis I (bacteria): 1, 0
- 1,5-anhydrofructose degradation: 1, 0
- Phosphonate and phosphinate metabolism: 1, 0
- Limonene and pinene degradation: 1, 0
- ATP biosynthesis: 1, 0
- L-leucine degradation I: 1, 0

Biomass reaction Biomass_Bacteria: 54.613 H2O + 59.98 ATP + 0.001787 NAD + 4.5e-05 NADH + 0.000335 NADPH + 0.000112 NADP + 0.000168 CoA + 0.01128 NH3 + 0.000223 FAD + 0.000223 Pyridoxal phosphate + 0.000223 S-Adenosyl-L-methionine + 0.000279 Acetyl-CoA + 0.2557 L-Glutamate + 0.000223 Heme + 0.003008 Mn2+ + 0.5953 Glycine + 0.003008 Zn2+ + 0.4991 L-Alanine + 0.2091 GTP + 0.3334 L-Lysine + 0.2342 L-Aspartate + 0.000223 GSH + 0.00376 Sulfate + 0.2874 L-Arginine + 0.1298 CTP + 0.2557 L-Glutamine + 0.2097 L-Serine + 0.000223 TPP + 0.003008 Cu2+ + 0.1493 L-Methionine + 0.1401 UTP + 0.004512 Ca2+ + 0.05523 L-Tryptophan + 0.18 L-Phenylalanine + 0.134 L-Tyrosine + 3.1e-05 Malonyl-CoA + 9.8e-05 Succinyl-CoA + 0.08899 L-Cysteine + 0.000223 Tetrahydrofolate + 0.004512 Cl- + 0.4378 L-Leucine + 0.02481 dATP + 0.03327 Putrescine + 0.0921 L-Histidine + 0.000223 5-10-Methylenetetrahydrofolate + 0.2148 L-Proline + 0.2342 L-Asparagine + 0.003008 Co2+ + 0.4119 L-Valine + 0.2465 L-Threonine + 0.000223 10-Formyltetrahydrofolate + 0.000223 Chorismate + 0.000223 Riboflavin + 0.02561 dGTP + 0.007519 Mg + 0.006744 Spermidine + 0.2823 L-Isoleucine + 0.000223 5-Methyltetrahydrofolate + 0.02561 dCTP + 0.02481 TTP + 0.000223 Siroheme + 5.5e-05 Bactoprenyl diphosphate + 0.006767 Fe2+ + 0.006767 fe3 + 0.001345 two linked disacharide tripeptide murein units (uncrosslinked, middle of chain) + 0.000605 two disacharide linked murein units, tripeptide crosslinked tetrapeptide (A2pm->D-ala) (middle of chain) + 0.005381 two linked disacharide tetrapeptide murein units (uncrosslinked, middle of chain) + 0.005448 two disacharide linked murein units, tetrapeptide corsslinked tetrapeptide (A2pm->D-ala) (middle of chain) + 0.000673 three disacharide linked murein units (tetrapeptide crosslinked tetrapeptide (A2pm->D-ala) & tetrapeptide corsslinked tetrapeptide (A2pm->D-ala)) (middle of chain) => 59.81 ADP + 58.8062 Phosphate + 0.7498 PPi + 59.81 H+ + Biomass